A KEGG organism pathway
Organism: Psychrobacter urativorans (Prokaryotes > Bacteria > other Gammaproteobacteria > Psychrobacter)
Derived from the reference map by orthology, which does not show that the pathway is active here.

Genes:
  AOC03_09230: hypothetical protein [K08641; EC 3.4.13.22]
  AOC03_04235: D-alanine--D-alanine ligase [K01921; EC 6.3.2.4]
  AOC03_00285: alanine racemase [K01775; EC 5.1.1.1]
  AOC03_05840: UDP-N-acetylmuramoyl-tripeptide--D-alanyl-D-alanine ligase [K01929; EC 6.3.2.10]
  AOC03_05835: phospho-N-acetylmuramoyl-pentapeptide-transferase [K01000; EC 2.7.8.13]
  murG (AOC03_04245): UDP-diphospho-muramoylpentapeptide beta-N-acetylglucosaminyltransferase [K02563; EC 2.4.1.227]

This pathway is Vancomycin resistance - Psychrobacter urativorans.
KEGG pathway pur01502
Class: Human Diseases > Drug resistance: antimicrobial
